Organism: Spiribacter curvatus. Proteins placed by automatic annotation (unreviewed entries).

Sub-pathway: (R)-lactate from methylglyoxal
Step 2 of 2: hydroxyacylglutathione hydrolase (EC 3.1.2.6). Genes: gloB (SPICUR_07070, U5T807)
  an S-(2-hydroxyacyl)glutathione + H2O = a 2-hydroxy carboxylate + glutathione + H(+) [RHEA:21864]

Not placed at a step:
Other members. Genes: SPICUR_05315 (U5T6Q3)

Pathway: methylglyoxal degradation (secondary metabolite metabolism) in Spiribacter curvatus.
